Tetrahydrofolate biosynthesis in Succiniclasticum ruminis DSM 9236

Class: Cofactor biosynthesis. Proteins placed by automatic annotation (unreviewed entries).

Sub-pathway: 2-amino-4-hydroxy-6-hydroxymethyl-7,8-dihydropteridine diphosphate from 7,8-dihydroneopterin triphosphate
Step 4 of 4: 2-amino-4-hydroxy-6-hydroxymethyldihydropteridine diphosphokinase (EC 2.7.6.3). Genes: SAMN05216245_10474 (A0A1I1ZQP2)
  6-hydroxymethyl-7,8-dihydropterin + ATP = (7,8-dihydropterin-6-yl)methyl diphosphate + AMP + H(+) [RHEA:11412]

Sub-pathway: 7,8-dihydrofolate from 2-amino-4-hydroxy-6-hydroxymethyl-7,8-dihydropteridine diphosphate and 4-aminobenzoate
Step 1 of 2: dihydropteroate synthase (EC 2.5.1.15). Genes: SAMN05216245_10473 (A0A1I1ZR91)
  (7,8-dihydropterin-6-yl)methyl diphosphate + 4-aminobenzoate = 7,8-dihydropteroate + diphosphate [RHEA:19949]
